One subsystem of EMBL GEMs Methyloligella halotolerans VKM B 2706, a genome-scale metabolic model of Methyloligella halotolerans VKM B 2706: 3 reactions and 3 genes.
The model file names no subsystems; reactions are grouped by the subsystem or pathway that their identifiers have in BiGG, VMH, KEGG or MetaCyc, so a group may be only a fragment of its pathway.

reaction | equation | compartment | EC | gene rule | PMID
D Fructose 1 phosphate D glyceraldehyde 3 phosphate lyase | D-Fructose 1-phosphate <=> Dihydroxyacetone phosphate + D-Glyceraldehyde | cytosol | 4.1.2.13 | WP_069094127.1 | -
Mannose 1 phosphate guanylyltransferase | GTP + H+ + D-Mannose 1-phosphate => GDP-D-mannose + Diphosphate | cytosol | 2.7.7.13 | WP_069094354.1 | -
D sorbitol dehydrogenase  D fructose producing | NAD+ + D-Sorbitol => D-Fructose + H+ + NADH | cytosol | 1.1.1.15 | WP_069096106.1 | -

Subsystem: Fructose and mannose metabolism